Gluconeogenesis in Helopsaltes ochotensis

Class: Carbohydrate biosynthesis. Proteins placed by automatic annotation (unreviewed entries).

Member: phosphoenolpyruvate carboxykinase (GTP) (EC 4.1.1.32). Genes: Pck1 (LOCOCH_R02176, A0A7L1RVI4)
  oxaloacetate + GTP = phosphoenolpyruvate + GDP + CO2 [RHEA:10388]
  L-seryl-[protein] + GTP = O-phospho-L-seryl-[protein] + GDP + H(+) [RHEA:64020]
Member: fructose-bisphosphatase (EC 3.1.3.11). Genes: Fbp2 (LOCOCH_R09818, A0A7L1RMB4), Fbp1 (LOCOCH_R09817, A0A7L1RMN3)
  beta-D-fructose 1,6-bisphosphate + H2O = beta-D-fructose 6-phosphate + phosphate [RHEA:11064]
Member: glucose-6-phosphatase (EC 3.1.3.9). Genes: G6pc2 (LOCOCH_R07466, A0A7L1RBT7), G6pc (LOCOCH_R13704, A0A7L1S3U3)
  D-glucose 6-phosphate + H2O = D-glucose + phosphate [RHEA:16689]
Member: triose-phosphate isomerase (EC 5.3.1.1); methylglyoxal synthase (EC 4.2.3.3). Genes: Tpi1 (LOCOCH_R03212, A0A7L1RZ86)
  D-glyceraldehyde 3-phosphate = dihydroxyacetone phosphate [RHEA:18585]
  dihydroxyacetone phosphate = methylglyoxal + phosphate [RHEA:17937]
